One subsystem of Gut microbiome atlas model msp_0641, a genome-scale metabolic model of unclassified Ruminococcaceae (metagenomic species pangenome msp_0641): 53 reactions.
The model file names no subsystems; reactions are grouped by the subsystem or pathway that their identifiers have in BiGG, VMH, KEGG or MetaCyc, so a group may be only a fragment of its pathway.

1. ATP phosphohydrolase (protein-secreting), EC 3.6.1.3, 3.6.1.5, 3.6.1.8, 3.6.1.15, 3.6.3.1, 3.6.3.2, 3.6.3.3, 3.6.3.4, 3.6.3.5, 3.6.3.6, 3.6.3.7, 3.6.3.8, 3.6.3.9, 3.6.3.10, 3.6.3.11, 3.6.3.12, 3.6.3.14, 3.6.3.15, 3.6.3.16, 3.6.3.17, 3.6.3.18, 3.6.3.19, 3.6.3.20, 3.6.3.21, 3.6.3.22, 3.6.3.23, 3.6.3.24, 3.6.3.25, 3.6.3.26, 3.6.3.27, 3.6.3.28, 3.6.3.29, 3.6.3.30, 3.6.3.31, 3.6.3.32, 3.6.3.33, 3.6.3.34, 3.6.3.35, 3.6.3.36, 3.6.3.37, 3.6.3.38, 3.6.3.39, 3.6.3.40, 3.6.3.41, 3.6.3.42, 3.6.3.43, 3.6.3.44, 3.6.3.46, 3.6.3.47, 3.6.3.48, 3.6.3.49, 3.6.3.50, 3.6.3.51, 3.6.3.52, 3.6.3.53, 3.6.4.1, 3.6.4.2, 3.6.4.3, 3.6.4.4, 3.6.4.5, 3.6.4.6, 3.6.4.7, 3.6.4.8, 3.6.4.9, 3.6.4.10, 3.6.4.11, 3.6.1.-
   H2O + ATP → ADP + Phosphate + H+  (cytosol)

2. ATP pyrophosphohydrolase, EC 3.6.1.8
   H2O + ATP → PPi + AMP  (cytosol)

3. ATP:AMP phosphotransferase, EC 2.7.4.3
   ATP + AMP ⇌ 2 ADP  (cytosol)

4. AMP phosphoribohydrolase, EC 3.2.2.4
   H2O + AMP ⇌ ribose-5-phosphate + Adenine  (cytosol)

5. AMP:pyrophosphate phosphoribosyltransferase, EC 2.4.2.7, 2.4.2.8
   PRPP + Adenine → PPi + AMP  (cytosol)

6. Adenine aminohydrolase, EC 3.5.4.2
   H2O + H+ + Adenine → NH3 + HYXN  (cytosol)

7. IMP:pyrophosphate phosphoribosyltransferase, EC 2.4.2.8
   PRPP + HYXN → PPi + IMP  (cytosol)

8. Inosine 5'-monophosphate phosphohydrolase, EC 3.1.3.5, 3.1.3.5
   H2O + IMP → Phosphate + H+ + Inosine  (cytosol)

9. Inosine ribohydrolase, EC 3.2.2.1, 3.2.2.2, 3.2.2.8
   H2O + Inosine ⇌ D-Ribose + HYXN  (cytosol)

10. Adenosine ribohydrolase, EC 3.2.2.1, 3.2.2.7, 3.2.2.8
   H2O + Adenosine ⇌ D-Ribose + Adenine  (cytosol)

11. Guanosine ribohydrolase, EC 3.2.2.1, 3.2.2.8
   H2O + Guanosine ⇌ D-Ribose + Guanine  (cytosol)

12. Xanthosine ribohydrolase, EC 3.2.2.1, 3.2.2.8
   H2O + Xanthosine ⇌ D-Ribose + XAN  (cytosol)

13. XMP:pyrophosphate phosphoribosyltransferase, EC 2.4.2.22, 2.4.2.8
   PRPP + XAN → PPi + XMP  (cytosol)

14. IMP:NAD+ oxidoreductase, EC 1.1.1.205
   H2O + NAD + IMP ⇌ NADH + H+ + XMP  (cytosol)

15. Xanthosine-5'-phosphate:ammonia ligase (AMP-forming), EC 6.3.4.1, 6.3.5.2
   ATP + NH3 + XMP ⇌ PPi + AMP + H+ + GMP  (cytosol)

16. ATP:(d)GMP phosphotransferase, EC 2.7.4.8
   ATP + GMP ⇌ ADP + GDP  (cytosol)

17. Guanosine 5'-monophosphate phosphohydrolase, EC 3.1.3.5, 3.1.3.5
   H2O + GMP → Phosphate + H+ + Guanosine  (cytosol)

18. guanosine:orthophosphate ribosyltransferase, EC 2.4.2.1, 2.4.2.15
   Phosphate + H+ + Guanosine ⇌ Guanine + Ribose 1-phosphate  (cytosol)

19. GMP:pyrophosphate phosphoribosyltransferase, EC 2.4.2.7, 2.4.2.8, 2.4.2.22
   PRPP + Guanine → PPi + GMP  (cytosol)

20. Deoxyguanosine:orthophosphate ribosyltransferase, EC 2.4.2.1, 2.4.2.4
   Phosphate + H+ + Deoxyguanosine ⇌ Guanine + deoxyribose-1-phosphate  (cytosol)

21. Deoxyadenosine:orthophosphate ribosyltransferase, EC 2.4.2.1, 2.4.2.4
   Phosphate + H+ + Deoxyadenosine ⇌ Adenine + deoxyribose-1-phosphate  (cytosol)

22. Adenosine:orthophosphate ribosyltransferase, EC 2.4.2.1
   Phosphate + H+ + Adenosine ⇌ Adenine + Ribose 1-phosphate  (cytosol)

23. inosine:orthophosphate ribosyltransferase, EC 2.4.2.1, 2.4.2.15
   Phosphate + H+ + Inosine ⇌ HYXN + Ribose 1-phosphate  (cytosol)

24. Deoxyinosine:orthophosphate ribosyltransferase, EC 2.4.2.1, 2.4.2.4
   Phosphate + H+ + Deoxyinosine ⇌ HYXN + deoxyribose-1-phosphate  (cytosol)

25. Xanthosine:orthophosphate ribosyltransferase, EC 2.4.2.1
   Phosphate + H+ + Xanthosine ⇌ XAN + Ribose 1-phosphate  (cytosol)

26. Xanthosine-5'-phosphate:L-glutamine amido-ligase (AMP-forming), EC 6.3.5.2
   H2O + ATP + L-Glutamine + XMP → PPi + AMP + L-Glutamate + H+ + GMP  (cytosol)

27. Xanthosine 5'-phosphate phosphohydrolase, EC 3.1.3.5, 3.1.3.5
   H2O + XMP → Phosphate + H+ + Xanthosine  (cytosol)

28. Adenosine 5'-monophosphate phosphohydrolase, EC 3.1.3.5, 3.1.3.5
   H2O + AMP → Phosphate + H+ + Adenosine  (cytosol)

29. Guanosine 5'-triphosphate pyrophosphohydrolase, EC 3.6.1.8, 3.6.1.19
   H2O + GTP → PPi + GMP  (cytosol)

30. ATP:GTP 3'-pyrophosphotransferase, EC 2.7.6.5
   ATP + GTP → AMP + Guanosine 5'-triphosphate,3'-diphosphate  (cytosol)

31. Guanosine 3'-diphosphate 5'-triphosphate 5'-phosphohydrolase, EC 3.6.1.11, 3.6.1.40
   H2O + Guanosine 5'-triphosphate,3'-diphosphate → Phosphate + H+ + Guanosine 3',5'-bis(diphosphate)  (cytosol)

32. Guanosine-3',5'-bis(diphosphate) 3'-pyrophosphohydrolase, EC 3.1.7.2
   H2O + Guanosine 3',5'-bis(diphosphate) → PPi + GDP  (cytosol)

33. GTP:pyruvate O2-phosphotransferase, EC 2.7.1.40
   GDP + Phosphoenolpyruvate → Pyruvate + GTP  (cytosol)

34. 3'-Phosphoadenylylsulfate nucleotidohydrolase, EC 3.6.1.9, 3.6.2.2
   H2O + 3-phosphoadenylylsulfate → Adenosine 3-5-bisphosphate + Sulfate + H+  (cytosol)

35. Inosine 5'-triphosphate pyrophosphohydrolase, EC 3.6.1.8, 3.6.1.19
   H2O + ITP → PPi + IMP  (cytosol)

36. ADPribose ribophosphohydrolase, EC 3.6.1.13
   H2O + ADPribose → AMP + ribose-5-phosphate  (cytosol)

37. 5-Phosphoribosylamine:pyrophosphate phosphoribosyltransferase, EC 2.4.2.14
   H2O + L-Glutamine + PRPP → PPi + L-Glutamate + 5-Phosphoribosylamine  (cytosol)

38. 5-Phospho-D-ribosylamine:glycine ligase (ADP-forming), EC 6.3.4.13
   ATP + Glycine + 5-Phosphoribosylamine → ADP + Phosphate + H+ + GAR  (cytosol)

39. 10-Formyltetrahydrofolate:5'-phosphoribosylglycinamide, EC 2.1.2.2
   10-Formyltetrahydrofolate + GAR → H+ + Tetrahydrofolate + N-Formyl-GAR  (cytosol)

40. 5'-Phosphoribosylformylglycinamide:L-glutamine amido-ligase, EC 6.3.5.3
   H2O + ATP + L-Glutamine + N-Formyl-GAR → ADP + Phosphate + L-Glutamate + H+ + 5'-Phosphoribosylformylglycinamidine  (cytosol)

41. 2-(Formamido)-N1-(5-phosphoribosyl)acetamidine cyclo-ligase, EC 6.3.3.1
   ATP + 5'-Phosphoribosylformylglycinamidine ⇌ ADP + Phosphate + H+ + AIR  (cytosol)

42. N6-(1,2-Dicarboxyethyl)AMP AMP-lyase, EC 4.3.2.2
   Adenylosuccinate ⇌ AMP + Fumarate  (cytosol)

43. 1-(5'-Phosphoribosyl)-5-amino-4-(N-succinocarboxamide)-imidazole, EC 4.3.2.2
   SAICAR ⇌ Fumarate + AICAR  (cytosol)

44. XTP pyrophosphohydrolase, EC 3.6.1.19
   H2O + XTP → PPi + XMP  (cytosol)

45. 2'-Deoxyinosine-5'-triphosphate pyrophosphohydrolase, EC 3.6.1.19
   H2O + dITP → PPi + dIMP  (cytosol)

46. 1-(5'-Phosphoribosyl)-5-amino-4-imidazolecarboxamide:pyrophosphate, EC 2.4.2.7
   PRPP + 5-Amino-4-imidazolecarboxyamide → PPi + AICAR  (cytosol)

47. 1-(5-Phosphoribosyl)-5-amino-4-carboxyimidazole:L-aspartate ligase, EC 6.3.2.6
   ATP + L-Aspartate + 5'-Phosphoribosyl-4-carboxy-5-aminoimidazole → ADP + Phosphate + 2 H+ + SAICAR  (cytosol)

48. Ribonucleotide reductase: GTP, EC 1.17.4.2
   GTP + trdrd → H2O + dGTP + trdox  (cytosol)

49. 2'-Deoxyguanosine 5'-triphosphate pyrophosphohydrolase, EC 3.6.1.19
   H2O + dGTP → PPi + dGMP  (cytosol)

50. 2'-Deoxyguanosine 5'-monophosphate phosphohydrolase, EC 3.1.3.5, 3.1.3.5
   H2O + dGMP → Phosphate + H+ + Deoxyguanosine  (cytosol)

51. dGTP triphosphohydrolase, EC 3.1.5.1
   H+ + Deoxyguanosine + Triphosphate → H2O + dGTP  (cytosol)

52. ATP:(d)GMP phosphotransferase, EC 2.7.4.12, 2.7.4.8
   ATP + dGMP ⇌ ADP + dGDP  (cytosol)

53. dATP:pyruvate O2-phosphotransferase, EC 2.7.1.40
   Phosphoenolpyruvate + dGDP → Pyruvate + dGTP  (cytosol)

Subsystem: Purine metabolism